L-threonine biosynthesis in Ustilago bromivora

Class: Amino-acid biosynthesis. Proteins placed by automatic annotation (unreviewed entries).

Sub-pathway: L-threonine from L-aspartate
Step 3 of 5: homoserine dehydrogenase (EC 1.1.1.3). Genes: UBRO2_05898 (A0A1K0G191)
  L-homoserine + NADP(+) = L-aspartate 4-semialdehyde + NADPH + H(+) [RHEA:15761]
Step 4 of 5: homoserine kinase (EC 2.7.1.39). Genes: UBRO2_00075 (A0A1K0G7N9)
  L-homoserine + ATP = O-phospho-L-homoserine + ADP + H(+) [RHEA:13985]

Not placed at a step:
Other members. Genes: UBRO2_02411 (A0A1K0HBF9)
